One subsystem of Chlorella Ohadii GEM (fayazsoleymani/c_ohadii_GEM), a genome-scale metabolic model of Chlorella ohadii: 3 reactions and 4 genes.

- ATP + L-homoserine → H+ + ADP + O-phospho-L-homoserine in the chloroplast. homoserine kinase (EC 2.7.1.39), encoded by KAI7840387.1.
- L-cysteine + O-phospho-L-homoserine → L-cystathionine + phosphate in the cytoplasm. cystathionine gamma-synthase (EC 2.5.1.160), encoded by KAI7839042.1 or KAI7840160.1 or KAI7841107.1.
- 2-aminoprop-2-enoate → 2-iminopropanoate in the cytoplasm. RXN-15124, no gene assigned.

Genes: KAI7840387.1, KAI7839042.1, KAI7840160.1, KAI7841107.1

Subsystem: L-methionine biosynthesis II (plants)